Organism: Mus musculus (translated from human by orthology)

Regulation collected from pathway and interaction resources:
- Akt1 (RAC-alpha serine/threonine-protein kinase) acts on [this gene product] [REACH, iPTMnet; PMID 21737686]
- Ttn (Titin) acts on [this gene product] [HPRD, PhosphoPoint; PMID 14583192]
- Ar (Androgen receptor) regulates transcription of [this gene product] [HTRIdb; PMID 20610535]
- Phosphorylation at Ser68 by Akt2 [SIGNOR; PMID 21737686]

Target: Ankrd2
Identifier: Q9WV06
Protein name: Ankyrin repeat domain-containing protein 2